A KEGG organism pathway
Organism: Serpentinimonas maccroryi (Prokaryotes > Bacteria > Betaproteobacteria > Serpentinimonas)
Projected from a reference pathway through KEGG orthologs, so not all of it need apply to this organism.

Reaction sequence 1:
1. D-Glucose 1-phosphate => dTDP-glucose. dTTP + D-Glucose 1-phosphate <=> Diphosphate + dTDP-glucose (R02328, EC 2.7.7.24). Catalysed by glucose-1-phosphate thymidylyltransferase: SMCB_1898.
2. dTDP-glucose => dTDP-4-oxo-6-deoxy-D-glucose. dTDP-glucose <=> dTDP-4-oxo-6-deoxy-D-glucose + H2O (R06513, EC 4.2.1.46). Catalysed by dTDP-glucose 4,6-dehydratase: SMCB_1900.
3. dTDP-4-oxo-6-deoxy-D-glucose <=> dTDP-4-dehydro-beta-L-rhamnose (R06514, EC 5.1.3.13). Catalysed by dTDP-4-dehydrorhamnose 3,5-epimerase: rfbC (SMCB_1897).
4. dTDP-4-dehydro-beta-L-rhamnose => dTDP-L-rhamnose. dTDP-L-rhamnose + NADP+ <=> dTDP-4-dehydro-beta-L-rhamnose + NADPH + H+ (R02777, EC 1.1.1.133). Catalysed by dTDP-4-dehydrorhamnose reductase: SMCB_1899.

Reaction sequence 2:
1. UDP-N-acetyl-alpha-D-glucosamine => UDP-2-acetamido-2,6-dideoxy-beta-L-arabino-hexos-4-ulose. UDP-N-acetyl-alpha-D-glucosamine <=> UDP-2-acetamido-2,6-dideoxy-beta-L-arabino-hexos-4-ulose + H2O (R09697, EC 4.2.1.115). Catalysed by UDP-N-acetylglucosamine 4,6-dehydratase: SMCB_0539.
2. UDP-2-acetamido-2,6-dideoxy-beta-L-arabino-hexos-4-ulose <=> UDP-2-acetamido-2,6-dideoxy-beta-L-lyxo-4-hexulose (R12553, EC 1.1.1.367). Catalysed by UDP-2-acetamido-2,6-beta-L-arabino-hexul-4-ose reductase: SMCB_0540.
3. UDP-2-acetamido-2,6-dideoxy-beta-L-lyxo-4-hexulose => UDP-2-acetamido-2,6-dideoxy-beta-L-talose. UDP-2-acetamido-2,6-dideoxy-beta-L-lyxo-4-hexulose + NADPH + H+ <=> UDP-2-acetamido-2,6-dideoxy-beta-L-talose + NADP+ (R12552, EC 1.1.1.367). Catalysed by UDP-2-acetamido-2,6-beta-L-arabino-hexul-4-ose reductase: SMCB_0540.
4. UDP-2-acetamido-2,6-dideoxy-beta-L-talose <=> UDP-N-acetyl-beta-L-fucosamine (R10676, EC 5.1.3.28). Catalysed by UDP-N-acetyl-L-fucosamine synthase: SMCB_0541.

Reaction sequence 3:
1. UDP-N-acetyl-alpha-D-glucosamine => UDP-2-acetamido-4-dehydro-2,6-dideoxyglucose. UDP-N-acetyl-alpha-D-glucosamine <=> UDP-2-acetamido-4-dehydro-2,6-dideoxyglucose + H2O (R10266, EC 4.2.1.135). Catalysed by UDP-N-acetylglucosamine 4,6-dehydratase: capD (SMCB_0551).
2. UDP-2-acetamido-4-dehydro-2,6-dideoxyglucose => UDP-2-acetamido-2,6-dideoxy-alpha-D-glucose. UDP-2-acetamido-4-dehydro-2,6-dideoxyglucose + NADPH + H+ <=> UDP-2-acetamido-2,6-dideoxy-alpha-D-glucose + NADP+ (R12556, EC 1.1.1.426). Catalysed by UDP-N-acetyl-alpha-D-quinovosamine dehydrogenase: SMCB_0545. Alternatively: UDP-2-acetamido-4-dehydro-2,6-dideoxyglucose + NADH + H+ <=> UDP-2-acetamido-2,6-dideoxy-alpha-D-glucose + NAD+ (R12760, EC 1.1.1.426). Catalysed by UDP-N-acetyl-alpha-D-quinovosamine dehydrogenase: SMCB_0545.

Reaction sequence 4 (genes listed for only part of it):
1. D-Glucose 1-phosphate <=> CDP-glucose. CTP + D-Glucose 1-phosphate <=> Diphosphate + CDP-glucose (R00956, EC 2.7.7.33). Catalysed by glucose-1-phosphate cytidylyltransferase: SMCB_1243.
2. CDP-glucose => CDP-4-dehydro-6-deoxy-D-glucose. CDP-glucose <=> CDP-4-dehydro-6-deoxy-D-glucose + H2O (R02426, EC 4.2.1.45). Catalysed by CDP-glucose 4,6-dehydratase: rfbG (SMCB_1244).
3. CDP-4-dehydro-6-deoxy-D-glucose => CDP-4-dehydro-3,6-dideoxy-D-glucose. CDP-4-dehydro-3,6-dideoxy-D-glucose + NAD+ + H2O <=> CDP-4-dehydro-6-deoxy-D-glucose + NADH + H+ (R03391, EC 1.17.1.1). Catalysed by CDP-4-dehydro-6-deoxyglucose reductase, E3: SMCB_0479; CDP-4-dehydro-6-deoxyglucose reductase, E1: SMCB_1245. Alternatively: CDP-4-dehydro-3,6-dideoxy-D-glucose + NADP+ + H2O <=> CDP-4-dehydro-6-deoxy-D-glucose + NADPH + H+ (R03392, EC 1.17.1.1). Catalysed by CDP-4-dehydro-6-deoxyglucose reductase, E3: SMCB_0479; CDP-4-dehydro-6-deoxyglucose reductase, E1: SMCB_1245.
4. CDP-4-dehydro-3,6-dideoxy-D-glucose => CDP-3,6-dideoxy-D-glucose. Reaction R04265. No gene is listed for this step.
5. CDP-3,6-dideoxy-D-glucose <=> CDP-3,6-dideoxy-D-mannose. Reaction R04266. No gene is listed for this step.

Further reactions:
* UDP-glucose => UDP-glucuronate. UDP-glucose + H2O + 2 NAD+ <=> UDP-glucuronate + 2 NADH + 2 H+ (R00286, EC 1.1.1.22). Catalysed by UDPglucose 6-dehydrogenase: SMCB_1910.
* UDP-2-acetamido-3-amino-2,3-dideoxy-alpha-D-glucuronate => UDP-2,3-diacetamido-2,3-dideoxy-alpha-D-glucuronate. Acetyl-CoA + UDP-2-acetamido-3-amino-2,3-dideoxy-alpha-D-glucuronate <=> CoA + UDP-2,3-diacetamido-2,3-dideoxy-alpha-D-glucuronate (R10100, EC 2.3.1.201). Catalysed by UDP-2-acetamido-3-amino-2,3-dideoxy-glucuronate N-acetyltransferase: SMCB_0530.
* N-Acetyl-alpha-D-glucosamine 1-phosphate => UDP-N-acetyl-alpha-D-glucosamine. UTP + N-Acetyl-alpha-D-glucosamine 1-phosphate <=> Diphosphate + UDP-N-acetyl-alpha-D-glucosamine (R00416, EC 2.7.7.23). Catalysed by bifunctional UDP-N-acetylglucosamine pyrophosphorylase / glucosamine-1-phosphate N-acetyltransferase: SMCB_0129.

Other genes on the map:
* SMCB_0441: phosphomannomutase [K01840; EC 5.4.2.8]

This pathway is O-Antigen nucleotide sugar biosynthesis - Serpentinimonas maccroryi.
KEGG pathway cbab00541
Class: Metabolism > Glycan biosynthesis and metabolism

Modules complete in this genome:
* CMP-KDO biosynthesis, ribulose-5P => CMP-KDO (M00063)
* dTDP-L-Rha biosynthesis, Glc-1P => dTDP-L-Rha (M00793)
* UDP-L-FucNAc biosynthesis, UDP-GlcNAc => UDP-L-FucNAc (M00923)
* UDP-QuiNAc biosynthesis, UDP-GlcNAc => UDP-QuiNAc (M01009)
